Organism: Colletotrichum plurivorum. Proteins placed by automatic annotation (unreviewed entries).

Sub-pathway: protoheme from protoporphyrin-IX
Step 1 of 1: protoporphyrin ferrochelatase (EC 4.98.1.1). Genes: CPLU01_12003 (A0A8H6K0I9)
  heme b + 2 H(+) = protoporphyrin IX + Fe(2+) [RHEA:22584]

Pathway: protoheme biosynthesis (porphyrin-containing compound metabolism) in Colletotrichum plurivorum.
